Organism: Lupinus albus
Source: MapMan bin assignment (PLAZA 5.0)

Component (3):
Lalb_Chr01g0003731, Lalb_Chr14g0375051, Lalb_Chr19g0137761

Component (6):
Lalb_Chr05g0222271, Lalb_Chr06g0172531, Lalb_Chr16g0387651, Lalb_Chr21g0315991, Lalb_Chr21g0316001, Lalb_Chr21g0316011

MapMan bin: Protein homeostasis > ubiquitin-proteasome system > ubiquitin-fold protein conjugation > ubiquitin conjugation (ubiquitylation) > polyubiquitination > Ubc13-Uev1 conjugating E2 complex
Identifier: 19.2.2.1.5.1
Parent bin: Protein homeostasis > ubiquitin-proteasome system > ubiquitin-fold protein conjugation > ubiquitin conjugation (ubiquitylation) > polyubiquitination
Child terms with annotated genes: Protein homeostasis > ubiquitin-proteasome system > ubiquitin-fold protein conjugation > ubiquitin conjugation (ubiquitylation) > polyubiquitination > Ubc13-Uev1 conjugating E2 complex > component Ubc13 (3); Protein homeostasis > ubiquitin-proteasome system > ubiquitin-fold protein conjugation > ubiquitin conjugation (ubiquitylation) > polyubiquitination > Ubc13-Uev1 conjugating E2 complex > component Uev1 (6)
